Biotin metabolism - Kribbella qitaiheensis
KEGG pathway kqi00780
Organism: Kribbella qitaiheensis (Prokaryotes > Bacteria > Actinomycetota > Kribbella)
The steps and any description are KEGG's general ones. This genome's genes are matched to them by orthology.
Class: Metabolism > Metabolism of cofactors and vitamins

Biotin biosynthesis, pimeloyl-ACP/CoA => biotin (module M00123, complete in this genome)
Step 1: Pimeloyl-[acyl-carrier protein] => 8-Amino-7-oxononanoate. Pimeloyl-[acyl-carrier protein] + L-Alanine <=> 8-Amino-7-oxononanoate + Acyl-carrier protein + CO2 (R10124, EC 2.3.1.47). Catalysed by 8-amino-7-oxononanoate synthase: F1D05_14710.
Step 2: New starting compound: Pimeloyl-CoA => 8-Amino-7-oxononanoate. Pimeloyl-CoA + L-Alanine <=> 8-Amino-7-oxononanoate + CoA + CO2 (R03210, EC 2.3.1.47). Catalysed by 8-amino-7-oxononanoate synthase: F1D05_14710.
Step 3: 8-Amino-7-oxononanoate => 7,8-Diaminononanoate. S-Adenosyl-L-methionine + 8-Amino-7-oxononanoate <=> S-Adenosyl-4-methylthio-2-oxobutanoate + 7,8-Diaminononanoate (R03231, EC 2.6.1.62). Catalysed by adenosylmethionine---8-amino-7-oxononanoate aminotransferase: bioA (F1D05_14715).
Step 4: 7,8-Diaminononanoate => Dethiobiotin. ATP + 7,8-Diaminononanoate + CO2 <=> ADP + Orthophosphate + Dethiobiotin (R03182, EC 6.3.3.3). Catalysed by dethiobiotin synthetase: bioD (F1D05_14705).
Step 5: Dethiobiotin => Biotin. Dethiobiotin + Sulfur donor + 2 S-Adenosyl-L-methionine + 2 e- + 2 H+ <=> Biotin + 2 L-Methionine + 2 5'-Deoxyadenosine (R01078, EC 2.8.1.6). Catalysed by biotin synthase: bioB (F1D05_14725).

Further reactions
Malonyl-[acp] methyl ester => 3-Ketoglutaryl-[acp] methyl ester. Malonyl-[acp] methyl ester + Malonyl-[acyl-carrier protein] <=> 3-Ketoglutaryl-[acp] methyl ester + CO2 + Acyl-carrier protein (R10115, EC 2.3.1.179). Catalysed by 3-oxoacyl-[acyl-carrier-protein] synthase II: F1D05_15010, F1D05_15025.
3-Ketoglutaryl-[acp] methyl ester => 3-Hydroxyglutaryl-[acp] methyl ester. 3-Ketoglutaryl-[acp] methyl ester + NADPH + H+ <=> 3-Hydroxyglutaryl-[acp] methyl ester + NADP+ (R10116, EC 1.1.1.100). Catalysed by 3-oxoacyl-[acyl-carrier protein] reductase: F1D05_05130, F1D05_05470, F1D05_06715, F1D05_11120, F1D05_13835, F1D05_18905, F1D05_22100, F1D05_23295, F1D05_28880, F1D05_30780, F1D05_30960, F1D05_37030, fabG (F1D05_37060).
Glutaryl-[acp] methyl ester => 3-Ketopimeloyl-[acp] methyl ester. Glutaryl-[acp] methyl ester + Malonyl-[acyl-carrier protein] <=> 3-Ketopimeloyl-[acp] methyl ester + CO2 + Acyl-carrier protein (R10119, EC 2.3.1.179). Catalysed by 3-oxoacyl-[acyl-carrier-protein] synthase II: F1D05_15010, F1D05_15025.
3-Ketopimeloyl-[acp] methyl ester => 3-Hydroxypimeloyl-[acp] methyl ester. 3-Ketopimeloyl-[acp] methyl ester + NADPH + H+ <=> 3-Hydroxypimeloyl-[acp] methyl ester + NADP+ (R10120, EC 1.1.1.100). Catalysed by 3-oxoacyl-[acyl-carrier protein] reductase: F1D05_05130, F1D05_05470, F1D05_06715, F1D05_11120, F1D05_13835, F1D05_18905, F1D05_22100, F1D05_23295, F1D05_28880, F1D05_30780, F1D05_30960, F1D05_37030, fabG.
8-Amino-7-(carboxyamino)nonanoate => Dethiobiotin. 8-Amino-7-(carboxyamino)nonanoate + ATP <=> Dethiobiotin + ADP + Orthophosphate (R12934, EC 6.3.3.3). Catalysed by dethiobiotin synthetase: bioD.
Biotin => Biotinyl-5'-AMP. ATP + Biotin <=> Diphosphate + Biotinyl-5'-AMP (R01074, EC 6.3.4.15). Catalysed by BirA family transcriptional regulator, biotin operon repressor / biotin---[acetyl-CoA-carboxylase] ligase: F1D05_27135.
Biotinyl-5'-AMP => Holo-[carboxylase]. Biotinyl-5'-AMP + Apo-[carboxylase] <=> AMP + Holo-[carboxylase] (R05145, EC 6.3.4.15). Catalysed by BirA family transcriptional regulator, biotin operon repressor / biotin---[acetyl-CoA-carboxylase] ligase: F1D05_27135.

Modules complete in this genome
Biotin biosynthesis, pimeloyl-ACP/CoA => biotin (M00123)
